Organism: Arabidopsis thaliana
Source: MapMan bin assignment (MapMan store resource 532)

Genes assigned to this bin (2):
- mtLPD1 (mitochondrial lipoamide dehydrogenase 1)
- mtLPD2 (lipoamide dehydrogenase 2)

MapMan bin: Amino acid metabolism > amino acid degradation > branched-chain amino acids > branched-chain alpha-keto acid dehydrogenase complex > dihydrolipoamide dehydrogenase component E3
Identifier: 4.6.7.2.3
Parent bin: Amino acid metabolism > amino acid degradation > branched-chain amino acids > branched-chain alpha-keto acid dehydrogenase complex
